Organism: Ruegeria intermedia. Proteins placed by automatic annotation (unreviewed entries).

Other members. Genes: SAMN05444279_11653 (A0A1M4YNZ4)

Pathway: L-phenylalanine degradation (amino-acid degradation) in Ruegeria intermedia.
